Dimethylallyl diphosphate biosynthesis in Pedobacter polaris

Class: Isoprenoid biosynthesis. Proteins placed by automatic annotation (unreviewed entries).

Sub-pathway: dimethylallyl diphosphate from (2E)-4-hydroxy-3-methylbutenyl diphosphate
Step 1 of 1: 4-hydroxy-3-methylbut-2-enyl diphosphate reductase (EC 1.17.7.4). Genes: ispH (FA048_19015, A0A4U1CG64)
  isopentenyl diphosphate + 2 oxidized [2Fe-2S]-[ferredoxin] + H2O = (2E)-4-hydroxy-3-methylbut-2-enyl diphosphate + 2 reduced [2Fe-2S]-[ferredoxin] + 2 H(+) [RHEA:24488]
  dimethylallyl diphosphate + 2 oxidized [2Fe-2S]-[ferredoxin] + H2O = (2E)-4-hydroxy-3-methylbut-2-enyl diphosphate + 2 reduced [2Fe-2S]-[ferredoxin] + 2 H(+) [RHEA:24825]

Not placed at a step:
Other members. Genes: FA048_07020 (A0A4U1CSF1), FA048_10010 (A0A4U1CW69)
